Folate metabolism in Bacillus subtilis subsp subtilis 516 BAMY 102 633920 16710904
Subsystem of AGORA2 Bacillus subtilis subsp subtilis 516 BAMY 102 633920 16710904, a genome-scale metabolic model of Bacillus subtilis subsp subtilis 516 BAMY 102 633920 16710904, version 2.01. It holds 21 reactions and 16 genes.

reaction | equation | compartment | EC | gene rule | PMID
ADCS: 4-amino-4-deoxychorismate synthase | chorismate + L-glutamine → 4-amino-4-deoxychorismate + L-glutamate | cytosol | 2.6.1.85 | ADB62_RS07210 or ADB62_RS07210 or ADB62_RS07215 | -
ADCL: 4-aminobenzoate synthase | 4-amino-4-deoxychorismate → 4-Aminobenzoate + H+ + Pyruvate | cytosol | 4.1.3.38 | ADB62_RS07205 | -
DHPS: dihydropteroate synthase | 2-Amino-4-hydroxy-6-hydroxymethyl-7,8-dihydropteridine + 4-Aminobenzoate → Dihydropteroate + H2O | cytosol | 2.5.1.15 | ADB62_RS07200 | -
DHFS: dihydrofolate synthase | ATP + Dihydropteroate + L-glutamate → ADP + 7,8-Dihydrofolate + H+ + phosphate | cytosol | 6.3.2.12 | ADB62_RS15215 and ADB62_RS15215 | -
DHFOR2: dihydrofolate reductase | 7,8-Dihydrofolate + NADP+ ⇌ Folate + NADPH | cytosol | 1.5.1.3 | ADB62_RS18915 | -
DHFR: Dihydrofolate Reductase | 7,8-Dihydrofolate + H+ + NADPH ⇌ NADP+ + 5,6,7,8-Tetrahydrofolate | cytosol | 1.5.1.3 | ADB62_RS18915 | -
FPGS_tm: TetrahydrofolateL-glutamate gamma-ligase (ADP-forming) | ATP + L-glutamate + 5,6,7,8-Tetrahydrofolate → ADP + H+ + phosphate + Tetrahydrofolyl-[Glu](2) | cytosol | 6.3.2.17 | ADB62_RS15215 and ADB62_RS15215 | -
FOLD3: dihydropteroate synthase | 2-Amino-4-hydroxy-6-hydroxymethyl-7,8-dihydropteridine diphosphate + 4-Aminobenzoate → Dihydropteroate + Diphosphate | cytosol | 2.5.1.15 | ADB62_RS07200 | -
FPGS7: Folylpolyglutamate Synthetase (10Fthf) | 10-Formyltetrahydrofolate + ATP + 4 L-glutamate → 10-formyltetrahydrofolate-[Glu](5) + ADP + 3 H2O + H+ + phosphate | cytosol | 6.3.2.17 | ADB62_RS15215 and ADB62_RS15215 | -
AKP1: alkaline phosphatase (Dihydroneopterin) | 7,8-dihydroneopterin 3-triphosphate(4-) + 3 H2O → Dihydroneopterin + 2 H+ + 3 phosphate | cytosol | 3.1.3.1 | ADB62_RS06615 or ADB62_RS09365 | -
DHNPA: dihydroneopterin aldolase | Dihydroneopterin → 2-Amino-4-hydroxy-6-hydroxymethyl-7,8-dihydropteridine + glycolaldehyde | cytosol | 4.1.2.25 | ADB62_RS07195 | -
HPPK: 2-amino-4-hydroxy-6-hydroxymethyldihydropteridine diphosphokinase | 2-Amino-4-hydroxy-6-hydroxymethyl-7,8-dihydropteridine + ATP → 2-Amino-4-hydroxy-6-hydroxymethyl-7,8-dihydropteridine diphosphate + AMP + H+ | cytosol | 2.7.6.3 | ADB62_RS07190 | -
FTHFCL: 5-Formethyltetrahydrofolate Cyclo-Ligase | 5-formyltetrahydrofolate(2-) + ATP → ADP + 5,10-Methenyltetrahydrofolate + phosphate | cytosol | 6.3.3.2 | ADB62_RS17385 | -
MTHFC: Methenyltetrahydrofolate Cyclohydrolase | H2O + 5,10-Methenyltetrahydrofolate ⇌ 10-Formyltetrahydrofolate + H+ | cytosol | 3.5.4.9 | ADB62_RS17685 and ADB62_RS17685 | -
FTHFD: formyltetrahydrofolate deformylase | 10-Formyltetrahydrofolate + H2O → Formate + H+ + 5,6,7,8-Tetrahydrofolate | cytosol | 3.5.1.10 | ADB62_RS01165 | -
MTHFD: Methylenetetrahydrofolate Dehydrogenase (NADP) | 5,10-Methylenetetrahydrofolate + NADP+ ⇌ 5,10-Methenyltetrahydrofolate + NADPH | cytosol | 1.5.1.5 | ADB62_RS17685 and ADB62_RS17685 | -
METFR: methylenetetrahydrofolate reductase NADPH2 | 5-Methyltetrahydrofolate + NADP+ ⇌ 2 H+ + 5,10-Methylenetetrahydrofolate + NADPH | cytosol | 1.5.1.20 | ADB62_RS10150 | -
r0120: GTP 7, 8-8, 9-Dihydrolase | GTP + H2O → Formamidopyrimidine nucleoside triphosphate | cytosol | 3.5.4.16 | ADB62_RS18445 or ADB62_RS03975 | -
r0775: Formamidopyrimidine Nucleoside Triphosphate 7, 8-8, 9-Dihydrolase | Formamidopyrimidine nucleoside triphosphate + H2O → 2,5-Diaminopyrimidine nucleoside triphosphate + Formate + H+ | cytosol | 3.5.4.16 | ADB62_RS18445 or ADB62_RS03975 | -
r0777: GTP 7, 8-8, 9-Dihydrolase | 2,5-Diaminopyrimidine nucleoside triphosphate → 2,5-Diamino-6-(5-triphosphoryl-3,4-trihydroxy-2-oxopentyl)- amino-4-oxopyrimidine | cytosol | 3.5.4.16 | ADB62_RS18445 or ADB62_RS03975 | -
r0708: 2-Amino-4-Hydroxy-6- (Erythro-1, 2, 3-Trihydroxypropyl) Dihydropteridine Triphosphate 7, 8-8, 9-Dihydrolase | 7,8-dihydroneopterin 3-triphosphate(4-) + H2O → 2,5-Diamino-6-(5-triphosphoryl-3,4-trihydroxy-2-oxopentyl)- amino-4-oxopyrimidine | cytosol | 3.5.4.16 | ADB62_RS18445 or ADB62_RS03975 | -